Organism: Salegentibacter mishustinae F1, genome GCF_020310005.1 (Bacteroidota); 3 of 5 orthologous groups of one pathway present.

- DeoD, Purine-nucleoside phosphorylase (COG0813; EC 2.4.2.1): LDL76_RS14115 (WP_225572224.1, 232 aa)
  (1) a purine D-ribonucleoside + phosphate = a purine nucleobase + alpha-D-ribose 1-phosphate. (2) a purine 2'-deoxy-D-ribonucleoside + phosphate = a purine nucleobase + 2-deoxy-alpha-D-ribose 1-phosphate
- XapA, Purine nucleoside phosphorylase (COG0005; EC 2.4.2.1): LDL76_RS03255 (WP_225573274.1, 270 aa)
  (1) a purine D-ribonucleoside + phosphate = a purine nucleobase + alpha-D-ribose 1-phosphate. (2) a purine 2'-deoxy-D-ribonucleoside + phosphate = a purine nucleobase + 2-deoxy-alpha-D-ribose 1-phosphate
- HptA, Hypoxanthine-guanine phosphoribosyltransferase (COG0634; EC 2.4.2.8): LDL76_RS02690 (WP_057482260.1, 175 aa)
  IMP + diphosphate = hypoxanthine + 5-phospho-alpha-D-ribose 1-diphosphate
Not found in this genome: Apt (COG0503), Hpt1 (COG2236)

Pathway or system: Purine salvage.
